Organism: Nicotiana tabacum
Source: PlantRegMap

Genes with the motif in their promoter (1472):
LOC107799925 LOC107768434 LOC107811909 LOC107778128 LOC107811377 LOC107775528 LOC107831079 LOC107815333 LOC107813917 LOC107815342 LOC107799147 LOC107801573 LOC107823200 LOC107800768 LOC107819575 LOC107767769 LOC107778217 LOC107794248 LOC107813801 LOC107825777 LOC107799272 LOC107774646 LOC107823972 LOC107770198 LOC107761907
LOC107788051 LOC107809938 LOC107778142 LOC107795543 LOC107816270 LOC107822239 LOC107777139 LOC107786481 LOC107815703 LOC107788460 LOC107799596 LOC107811307 LOC107779222 LOC107775607 LOC107812544 LOC107761663 LOC107829869 LOC107813902 LOC107816190 LOC107830919 LOC107827859 LOC107804621 LOC107790980 LOC107783816 LOC107775249
LOC107814376 LOC107831484 LOC107762317 LOC107802052 LOC107795993 LOC107796933 LOC107795533 LOC107765513 LOC107822439 LOC107829228 LOC107832231 LOC107811813 LOC107804419 LOC107826037 LOC107791178 LOC107782890 LOC107775508 LOC107831330 LOC107783788 LOC107821067 LOC107772097 LOC107830795 LOC107791826 LOC107824644 LOC107827771
LOC107823449 LOC107786232 LOC107799004 LOC107809824 LOC107782676 LOC107796559 LOC107794682 LOC107768820 LOC107782404 LOC107765327 LOC107824777 LOC107760164 LOC107798410 LOC107787876 LOC107803691 LOC107783268 LOC107809945 LOC107814874 LOC107801094 LOC107813720 LOC107782985 LOC107776449 LOC107786012 LOC107821226 LOC107803936
LOC107773110 LOC107779429 LOC107771345 LOC107764656 LOC107820545 LOC107771601 LOC107823248 LOC107810323 LOC107770104 LOC107774853 LOC107825065 LOC107764989 LOC107830338 LOC107765144 LOC107795440 LOC107762581 LOC107810152 LOC107765438 LOC107796604 LOC107766226 LOC107803281 LOC107765037 LOC107769038 LOC107803090 LOC107780131
LOC107785711 LOC107804481 LOC107778609 LOC107828259 LOC107784661 LOC107770194 LOC107783469 LOC107808227 LOC107796292 TRNAG-GCC LOC107791510 LOC107799801 LOC107810686 LOC107786810 LOC107770903 LOC107818580 LOC107786269 LOC107803556 LOC107793411 LOC107808323 LOC107811114 LOC107808167 LOC107783097 LOC107794102 LOC107770447
LOC107771112 LOC107768031 LOC107811277 LOC107812093 LOC107823349 LOC107832625 LOC107812498 LOC107797030 LOC107764615 LOC107800091 LOC107801577 LOC107766993 LOC107787925 LOC107760887 LOC107777839 LOC107781653 LOC107809627 LOC107828351 LOC107770809 LOC107814445 LOC107776932 LOC107785181 LOC107784686 LOC107780927 LOC107761296
LOC107815486 LOC107813568 LOC107797391 LOC107816900 LOC107810227 LOC107766119 LOC107824863 LOC107800904 LOC107831490 LOC107822196 LOC107809935 LOC107804338 LOC107790779 LOC107825871 LOC107792440 LOC107782899 LOC107809242 LOC107787713 LOC107826884 LOC107821276 LOC107803466 LOC107787919 LOC107813043 LOC107814713 LOC107807080
LOC107771064 LOC107809897 LOC107818413 LOC107789463 LOC107810961 LOC107786188 TRNAA-UGC LOC107801862 LOC107782435 LOC107828115 LOC107831695 LOC107780920 LOC107829416 LOC107816764 LOC107762942 LOC107826865 LOC107830621 LOC107824571 LOC107821681 LOC107814623 LOC107805192 LOC107797266 LOC107807718 LOC107807857 LOC107806419
TRNAM-CAU LOC107783465 LOC107807446 LOC107782129 LOC107816238 LOC107789938 LOC107803368 LOC107771313 LOC107768546 LOC107783006 LOC107808638 LOC107780239 LOC107775107 LOC107824942 LOC107797321 orf171a LOC107776293 LOC107792181 LOC107779613 LOC107797921 LOC107824711 LOC107768805 LOC107773847 LOC107812316 LOC107813401
LOC107785461 LOC107829362 LOC107788316 LOC107781753 LOC107795126 LOC107824982 LOC107815675 LOC107794582 LOC107774223 LOC107772383 LOC107796421 LOC107763171 LOC107820015 LOC107766707 LOC107799882 LOC107759869 LOC107802318 LOC107795535 LOC107781811 LOC107772141 LOC107768480 LOC107830450 LOC107763363 LOC107777678 LOC107775941
LOC107815423 LOC107776434 LOC107785456 LOC107783535 LOC107798342 LOC107812741 LOC107825691 LOC107814459 LOC107776997 LOC107769039 LOC107821788 LOC107774875 LOC107829916 LOC107793165 LOC107764484 LOC107806759 LOC107801547 LOC107799626 LOC107830739 LOC107796455 LOC107789950 LOC107804663 LOC107800735 LOC107786297 LOC107795464
LOC107775925 LOC107794197 LOC107760071 LOC107764934 LOC107799300 LOC107818522 LOC107811559 LOC107775026 LOC107820843 LOC107782527 LOC107816118 LOC107803229 LOC107799892 LOC107830712 LOC107817335 LOC107807531 LOC107769148 LOC107826581 LOC107809742 LOC107759116 LOC107818497 LOC107819184 LOC107781615 LOC107787198 LOC107798550
LOC107817205 LOC107769781 LOC107820031 LOC107826755 LOC107769389 LOC107793881 LOC107805272 LOC107775739 LOC107762372 LOC107818883 LOC107772006 LOC107804681 LOC107784432 LOC107781311 LOC107811385 LOC107819104 LOC107799823 LOC107763528 LOC107786405 LOC107769950 LOC107777523 LOC107803494 LOC107773059 LOC107825698 LOC107793284
LOC107828394 LOC107790180 LOC107831153 LOC107797365 LOC107771961 LOC107797709 LOC107786915 LOC107768211 LOC107814413 LOC107825931 LOC107766417 LOC107783096 LOC107806614 LOC107803005 LOC107775694 LOC107776664 LOC107769405 LOC107810544 LOC107783815 LOC107765484 LOC107814502 LOC107827621 LOC107762722 LOC107814898 LOC107782343
LOC107823481 LOC107812214 LOC107781194 LOC107766031 LOC107809827 LOC107814759 LOC107763585 LOC107769181 LOC107784254 LOC107798932 LOC107765860 LOC107792848 LOC107802315 LOC107788306 LOC107778025 LOC107820971 LOC107772971 LOC107799250 LOC107830469 LOC107806015 LOC107784071 LOC107817537 LOC107817811 LOC107787853 LOC107769741
LOC107831196 LOC107814972 LOC107763560 LOC107817708 LOC107812930 LOC107794565 LOC107794122 LOC107773705 LOC107778592 LOC107779289 LOC107785086 LOC107766238 LOC107767193 LOC107769292 LOC107780856 LOC107822685 LOC107823258 LOC107782889 LOC107828786 LOC107760748 LOC107829436 LOC107802851 LOC107815832 LOC107823831 LOC107789515
LOC107770488 LOC107792790 LOC107793458 LOC107828116 LOC107784016 LOC107774668 LOC107770761 LOC107825947 LOC107765349 LOC107808321 LOC107804154 LOC107830590 LOC107821189 LOC107785687 LOC107772473 LOC107779340 LOC107767791 LOC107810834 LOC107807557 LOC107826776 LOC107778063 LOC107810851 LOC107793871 LOC107811300 LOC107814420
LOC107797225 LOC107776019 LOC107764498 LOC107768721 LOC107823225 LOC107779490 LOC107774519 LOC107765023 LOC107799729 LOC107764287 LOC107795415 LOC107823230 LOC107821430 LOC107777706 LOC107778257 LOC107788285 LOC107818298 LOC107791993 LOC107806289 LOC107805440 LOC107830561 LOC107809488 LOC107830176 LOC107804479 LOC107779805
LOC107790758 LOC107774733 LOC107776462 LOC107817396 LOC107803875 LOC107789213 LOC107813376 LOC107831532 LOC107808066 LOC107807382 LOC107812288 LOC107767713 LOC107798599 LOC107818270 LOC107805407 LOC107807895 LOC107763551 LOC107769131 LOC107781448 LOC107826810 LOC107771301 LOC107786177 LOC107771736 LOC107781169 LOC107763056
LOC107793380 LOC107815882 LOC107807705 LOC107789728 LOC107793193 LOC107786067 LOC107832544 LOC107798768 LOC107818217 LOC107808917 LOC107787325 LOC107832262 LOC107792103 LOC107781723 LOC107815524 LOC107799937 LOC107782314 LOC107796616 LOC107770830 LOC107796878 LOC107801653 LOC107816771 LOC107778805 LOC107832045 LOC107763229
LOC107801095 LOC107810512 LOC107803630 LOC107817032 LOC107784122 LOC107794670 LOC107776876 LOC107785776 LOC107762475 LOC107810632 LOC107796549 LOC107830508 LOC107804414 LOC107809465 LOC107790155 LOC107788296 LOC107760667 LOC107790303 LOC107830428 LOC107828423 LOC107792586 LOC107781763 LOC107807885 LOC107803624 LOC107770671
LOC107761455 LOC107824238 LOC107825013 LOC107781035 LOC107806265 LOC107816112 LOC107791711 LOC107807015 LOC107787262 LOC107777379 LOC107807256 LOC107779432 LOC107782291 LOC107795297 LOC107770261 LOC107788363 LOC107830879 LOC107788783 LOC107775676 LOC107773633 LOC107804239 LOC107781154 LOC107791689 LOC107820937 LOC107801936
LOC107822485 LOC107782853 LOC107808679 LOC107789082 LOC107799705 LOC107828886 LOC107761602 LOC107780535 LOC107766511 LOC107773030 LOC107832257 LOC107804179 LOC107798841 LOC107824855 LOC107802756 LOC107771125 LOC107779812 LOC107785334 LOC107825359 LOC107819578 LOC107802330 LOC107800415 LOC107773899 LOC107793954 TRNAD-GUC
LOC107826479 LOC107759285 LOC107781827 LOC107828794 LOC107799173 LOC107771845 LOC107788712 LOC107774983 LOC107792842 TRNAI-AAU LOC107777315 LOC107805284 LOC107823423 LOC107782357 LOC107804731 LOC107801521 LOC107801666 LOC107829340 LOC107776739 LOC107816236 LOC107781627 LOC107792900 LOC107812592 LOC107803990 LOC107804963
LOC107828077 LOC107786200 LOC107765777 LOC107790448 LOC107827409 LOC107830737 LOC107768181 LOC107808950 LOC107821805 LOC107785844 LOC107764124 LOC107795100 LOC107767844 LOC107766288 LOC107771536 LOC107804775 LOC107816769 LOC107822832 LOC107769211 LOC107827459 LOC107766410 LOC107761665 LOC107796304 LOC107824196 LOC107798821
LOC107830102 LOC107802774 LOC107795091 LOC107775913 LOC107777651 LOC107775650 LOC107818742 LOC107787560 LOC107792032 LOC107770858 LOC107786245 LOC107771997 LOC107766921 LOC107789430 LOC107767410 LOC107769421 LOC107770528 LOC107805387 LOC107789941 LOC107769479 LOC107814560 LOC107804577 LOC107830552 LOC107805229 LOC107831993
LOC107819448 LOC107831275 LOC107822610 LOC107785822 LOC107808563 LOC107816432 LOC107772741 LOC107827185 LOC107776240 LOC107814556 LOC107777000 LOC107831846 LOC107769825 LOC107807425 LOC107777871 LOC107779755 LOC107762022 LOC107831712 LOC107810503 LOC107806569 LOC107770033 LOC107805771 LOC107771901 LOC107811973 LOC107774382
LOC107769521 LOC107824438 LOC107789785 LOC107801928 LOC107782315 LOC107778691 LOC107762237 LOC107776800 LOC107824550 LOC107804050 LOC107762811 LOC107795215 LOC107810301 LOC107762265 LOC107776558 LOC107824840 LOC107791924 LOC107770044 LOC107789219 LOC107803988 LOC107779540 LOC107794623 LOC107801079 LOC107775286 LOC107796672
LOC107814993 LOC107822541 LOC107787073 LOC107759962 LOC107803029 TRNAH-GUG LOC107779255 LOC107807862 LOC107827258 LOC107788478 LOC107779041 LOC107794179 LOC107764086 LOC107786984 TRNAL-CAA LOC107831172 LOC107787522 LOC107829504 LOC107781837 LOC107803160 LOC107785547 LOC107781844 LOC107764485 LOC107776575 LOC107767908
LOC107774265 LOC107789962 LOC107816720 LOC107783354 LOC107765297 LOC107765948 LOC107818054 LOC107823620 LOC107832760 LOC107788394 LOC107796494 LOC107817549 LOC107807604 LOC107808044 LOC107827556 LOC107779903 LOC107825852 LOC107811780 LOC107832218 LOC107825402 LOC107770084 LOC107831693 LOC107819833 LOC107830503 LOC107820787
LOC107769769 LOC107784656 LOC107821927 LOC107807510 LOC107798908 LOC107774178 LOC107770129 LOC107827080 LOC107807273 LOC107827293 LOC107777240 LOC107786299 LOC107826590 LOC107806375 LOC107785868 LOC107812421 LOC107769587 LOC107785137 LOC107792068 TRNAL-CAG LOC107821491 LOC107760499 LOC107780310 LOC107770680 LOC107822926
LOC107810163 LOC107813433 LOC107824042 LOC107766737 LOC107798333 LOC107813478 LOC107810164 LOC107774873 LOC107817555 LOC107779850 LOC107802262 LOC107808675 LOC107792015 LOC107761045 LOC107766241 LOC107817483 LOC107817377 LOC107760993 LOC107812213 LOC107769041 TRNAP-AGG LOC107771287 LOC107813084 LOC107778204 TRNAY-GUA
LOC107769376 LOC107775240 LOC107779845 LOC107808407 LOC107780197 LOC107805815 LOC107823774 LOC107762165 LOC107762787 LOC107825173 LOC107768681 LOC107789826 LOC107771322 LOC107801515 LOC107781129 LOC107820723 LOC107793005 LOC107760782 LOC107797229 LOC107802511 LOC107826019 LOC107803287 LOC107786967 LOC107760926 LOC107814367
LOC107760781 LOC107766780 LOC107803092 LOC107805831 LOC107777690 LOC107792348 LOC107823032 LOC107801032 LOC107806220 LOC107776578 LOC107802208 LOC107824237 LOC107782361 LOC107828246 LOC107777093 LOC107804243 LOC107812492 LOC107764043 LOC107787165 LOC107760892 LOC107804274 LOC107791333 LOC107763182 LOC107766150 LOC107813117
LOC107816901 LOC107763301 LOC107822003 LOC107766562 LOC107780464 LOC107783576 LOC107760303 LOC107783569 LOC107768911 LOC107820046 LOC107791243 LOC107798191 LOC107799361 LOC107759382 LOC107813534 LOC107760122 LOC107823921 LOC107760206 LOC107813937 LOC107806845 LOC107829437 LOC107821275 LOC107798645 LOC107830485 LOC107780683
LOC107815359 LOC107777025 LOC107797998 LOC107816783 LOC107800997 LOC107768323 LOC107807673 LOC107760525 LOC107776928 LOC107763928 LOC107791843 LOC107768537 LOC107820108 LOC107811939 LOC107828217 LOC107771060 LOC107826942 LOC107788824 LOC107829110 LOC107795166 LOC107813499 LOC107816319 LOC107830636 LOC107789373 LOC107786097
TRNAG-CCC LOC107832784 LOC107786905 LOC107816066 LOC107769449 LOC107782054 LOC107789295 LOC107773947 LOC107808237 LOC107808460 LOC107800474 LOC107803112 LOC107762884 LOC107801892 LOC107765538 LOC107823675 LOC107763694 LOC107824440 LOC107825655 LOC107760512 LOC107802045 LOC107814046 LOC107781180 LOC107769115 LOC107805043
LOC107803215 LOC107828267 LOC107819606 LOC107829171 LOC107769155 LOC107762373 LOC107780826 LOC107796330 LOC107804287 LOC107778376 LOC107828326 LOC107772908 LOC107772585 LOC107759854 LOC107830501 LOC107767206 LOC107789212 LOC107759295 LOC107765391 LOC107768177 LOC107821271 LOC107794088 LOC107800045 LOC107817884 LOC107784537
LOC107767435 LOC107782530 LOC107800658 LOC107792230 LOC107793764 LOC107796493 LOC107828365 LOC107766363 LOC107764945 LOC107826655 LOC107812073 LOC107785232 LOC107800287 LOC107821610 LOC107773521 LOC107759013 LOC107832014 LOC107770801 LOC107781278 LOC107822601 LOC107830225 LOC107824710 LOC107791943 LOC107795499 LOC107820943
LOC107766056 LOC107823256 TRNAN-GUU LOC107795881 LOC107767896 LOC107813115 LOC107816115 LOC107830512 LOC107785815 LOC107804768 LOC107827604 LOC107765050 LOC107815563 LOC107817831 LOC107764427 LOC107804849 LOC107794044 LOC107765301 LOC107787605 LOC107779408 LOC107768127 LOC107765366 LOC107810385 LOC107796495 LOC107773464
LOC107810399 LOC107785216 LOC107792155 LOC107812878 LOC107810407 LOC107798845 LOC107820692 LOC107782719 LOC107824963 LOC107788594 LOC107804782 LOC107760856 LOC107787930 LOC107795569 LOC107791255 LOC107761959 LOC107797017 LOC107806062 LOC107773398 LOC107799356 LOC107803924 LOC107770546 LOC107826577 LOC107821314 LOC107766657
LOC107797404 LOC107800043 LOC107799923 LOC107768314 LOC107799390 LOC107783098 LOC107803100 LOC107793488 LOC107805676 LOC107785113 LOC107828938 LOC107784933 LOC107818300 LOC107790107 LOC107829177 LOC107805194 LOC107792391 TRNAE-UUC LOC107763917 LOC107792413 LOC107818668 LOC107785015 LOC107801302 LOC107826167 LOC107831586
LOC107778628 LOC107780388 LOC107809422 LOC107759413 LOC107792938 LOC107763006 LOC107829212 LOC107768326 LOC107814672 LOC107826058 LOC107825473 LOC107817395 LOC107798301 LOC107802422 LOC107805158 LOC107808279 LOC107788909 LOC107769526 LOC107802592 TRNAQ-UUG LOC107760798 LOC107790056 LOC107772927 LOC107830756 LOC107782761
LOC107813963 LOC107805787 LOC107826708 LOC107777633 LOC107793029 LOC107779491 LOC107821978 LOC107784460 LOC107813679 LOC107812999 LOC107790381 LOC107771410 LOC107802487 LOC107759847 LOC107766839 LOC107800679 LOC107790306 LOC107818344 LOC107780267 LOC107768346 LOC107808801 LOC107806670 LOC107785767 LOC107773838 LOC107769237
LOC107765594 LOC107811952 LOC107788669 LOC107792573 LOC107822940 LOC107786313 LOC107775314 LOC107789622 LOC107784923 LOC107815945 LOC107811569 LOC107774462 LOC107816079 LOC107806717 LOC107815965 LOC107783028 LOC107760261 LOC107788135 LOC107807835 LOC107782248 LOC107829385 LOC107818862 LOC107799142 LOC107765192 LOC107798204
LOC107799836 LOC107791148 LOC107778963 LOC107766559 LOC107791494 LOC107781222 LOC107803363 LOC107771655 LOC107776358 LOC107806602 LOC107769360 LOC107761243 LOC107793153 LOC107806503 LOC107792110 LOC107761586 LOC107804529 LOC107766985 LOC107814067 LOC107763247 LOC107811617 LOC107784333 LOC107772595 LOC107803881 LOC107793123
LOC107769330 LOC107768322 LOC107815228 LOC107761740 LOC107759044 LOC107808640 LOC107800881 LOC107802319 LOC107829081 LOC107799239 LOC107791468 LOC107829816 LOC107760361 LOC107774683 LOC107831205 LOC107777971 LOC107782298 LOC107806088 LOC107827234 LOC107794701 LOC107771382 LOC107760038 LOC107831331 LOC107793714 LOC107780821
LOC107790938 LOC107760218 LOC107826160 LOC107824689 LOC107815851 LOC107810235 LOC107763827 LOC107792583 LOC107776594 LOC107763057 LOC107760827 LOC107791304 LOC107771214 LOC107765333 LOC107761611 LOC107826779 LOC107770599 LOC107783887 LOC107790272 LOC107827496 LOC107766293 LOC107815761 LOC107762068 LOC107827902 LOC107804737
LOC107785882 LOC107799472 LOC107824512 LOC107816161 LOC107771534 LOC107820391 LOC107777132 LOC107814945 LOC107821620 LOC107807296 LOC107761813 LOC107771890 LOC107764195 LOC107810222 LOC107778658 LOC107804256 LOC107798408 LOC107766701 LOC107824445 LOC107764284 LOC107767122 LOC107801041 LOC107803740 LOC107772647 LOC107820016
LOC107806994 LOC107808037 LOC107768299 LOC107789389 LOC107802249 LOC107799927 LOC107789309 LOC107801953 LOC107820480 LOC107772465 LOC107790604 TRNAK-UUU LOC107816982 LOC107776265 LOC107796868 LOC107763661 LOC107806935 LOC107813995 LOC107769283 LOC107824453 LOC107780626 LOC107832604 LOC107812817 LOC107828749 LOC107824339
LOC107771331 TRNAS-AGA LOC107779316 LOC107769241 LOC107768168 LOC107807196 LOC107830815 LOC107767216 LOC107784780 LOC107771631 LOC107759099 LOC107766074 LOC107761094 LOC107832225 LOC107826482 LOC107797478 LOC107828647 LOC107827114 LOC107771046 LOC107778085 LOC107765520 LOC107781136 LOC107826538 LOC107790421 LOC107770027
LOC107814100 LOC107828697 LOC107796496 LOC107797910 LOC107777059 LOC107830770 LOC107827519 LOC107763104 LOC107763347 LOC107769805 LOC107762380 LOC107765995 LOC107814783 LOC107807549 LOC107788990 LOC107814791 LOC107787951 LOC107773767 LOC107768793 LOC107807346 LOC107795748 LOC107768641 LOC107777491 LOC107774717 LOC107792191
LOC107778011 LOC107784288 LOC107777466 LOC107764176 LOC107828320 LOC107798188 LOC107793959 LOC107762186 LOC107781055 LOC107779628 LOC107819126 LOC107807798 LOC107796661 LOC107817154 TRNAK-CUU LOC107829443 LOC107825203 LOC107791341 LOC107759861 LOC107760553 LOC107800324 LOC107826767 LOC107780585 trnfM(cau) LOC107778732
LOC107782646 LOC107823500 LOC107791266 LOC107805958 LOC107804482 LOC107759220 LOC107809724 LOC107828396 LOC107823812 LOC107800957 LOC107817050 LOC107825776 LOC107797846 LOC107791074 LOC107822513 LOC107783407 LOC107817998 LOC107829256 LOC107807255 LOC107814186 LOC107785999 LOC107823385 LOC107789549 LOC107812601 LOC107769060
LOC107780317 LOC107806643 LOC107776347 LOC107829856 LOC107761389 LOC107785114 LOC107831471 LOC107768016 LOC107785853 LOC107794289 LOC107787283 LOC107772794 LOC107818202 LOC107793030 LOC107830296 LOC107807956 LOC107783740 LOC107772713 LOC107765033 LOC107780648 LOC107788418 LOC107822629 LOC107778123 LOC107808033 LOC107810319
LOC107794210 LOC107776772 LOC107769586 LOC107782929 LOC107795907 LOC107810888 LOC107823619 LOC107798895 LOC107811395 LOC107791395 LOC107773494 LOC107822382 LOC107801559 LOC107803883 LOC107799397 LOC107807339 LOC107804104 LOC107783952 LOC107774069 LOC107786842 LOC107811466 LOC107793189 LOC107804146 LOC107768304 LOC107825675
LOC107779669 LOC107808411 LOC107790569 LOC107827787 LOC107817675 LOC107769213 LOC107818629 LOC107826307 LOC107796894 LOC107824619 LOC107809214 LOC107766867 LOC107764465 LOC107824476 LOC107818551 LOC107822551 LOC107776136 LOC107776533 LOC107797191 LOC107810321 LOC107766528 LOC107782124 LOC107818718 LOC107825397 LOC107760734
LOC107798045 LOC107785286 LOC107819544 LOC107771623 LOC107827089 LOC107796029 LOC107787597 LOC107764781 LOC107808560 LOC107799165 LOC107762577 LOC107832408 LOC107830788 LOC107776529 LOC107819878 LOC107805874 LOC107811026 LOC107831158 LOC107815217 LOC107799011 LOC107779781 LOC107770543

Regulon: LOC107781702 targets
